NAD(+) biosynthesis in Rhizobium metallidurans

Class: Cofactor biosynthesis. Proteins placed by automatic annotation (unreviewed entries).

Sub-pathway: iminoaspartate from L-aspartate (dehydrogenase route)
Step 1 of 1: aspartate dehydrogenase (EC 1.4.1.21). Genes: nadX (GGQ67_004471, A0A7W6CV66)
  L-aspartate + NAD(+) + H2O = oxaloacetate + NH4(+) + NADH + H(+) [RHEA:11788]
  L-aspartate + NADP(+) + H2O = oxaloacetate + NH4(+) + NADPH + H(+) [RHEA:11784]

Sub-pathway: iminoaspartate from L-aspartate (oxidase route)
Step 1 of 1: L-aspartate oxidase (EC 1.4.3.16). Genes: GGQ67_000622 (A0A7W6CRA1)
  L-aspartate + O2 = iminosuccinate + H2O2 [RHEA:25876]

Sub-pathway: nicotinate D-ribonucleotide from nicotinate
Step 1 of 1: nicotinate phosphoribosyltransferase (EC 6.3.4.21). Genes: pncB (GGQ67_002782, A0A7W6CS14)
  5-phospho-alpha-D-ribose 1-diphosphate + nicotinate + ATP + H2O = nicotinate beta-D-ribonucleotide + ADP + phosphate + diphosphate [RHEA:36163]

Sub-pathway: quinolinate from iminoaspartate
Step 1 of 1: quinolinate synthase (EC 2.5.1.72). Genes: nadA (GGQ67_000621, A0A7W6CQ03)
  iminosuccinate + dihydroxyacetone phosphate = quinolinate + phosphate + 2 H2O + H(+) [RHEA:25888]

Sub-pathway: nicotinate D-ribonucleotide from quinolinate
Step 1 of 1: nicotinate-nucleotide diphosphorylase (carboxylating) (EC 2.4.2.19). Genes: GGQ67_000623 (A0A7W6CSR9)
  nicotinate beta-D-ribonucleotide + CO2 + diphosphate = quinolinate + 5-phospho-alpha-D-ribose 1-diphosphate + 2 H(+) [RHEA:12733]

Sub-pathway: deamido-NAD(+) from nicotinate D-ribonucleotide
Step 1 of 1: nicotinate-nucleotide adenylyltransferase (EC 2.7.7.18). Genes: nadD (GGQ67_002036, A0A7W6CQL4)
  nicotinate beta-D-ribonucleotide + ATP + H(+) = deamido-NAD(+) + diphosphate [RHEA:22860]

Sub-pathway: NAD(+) from deamido-NAD(+) (L-Gln route)
Step 1 of 1: NAD(+) synthase (glutamine-hydrolyzing) (EC 6.3.5.1). Genes: nadE (GGQ67_002722, A0A7W6CPY5)
  deamido-NAD(+) + L-glutamine + ATP + H2O = L-glutamate + AMP + diphosphate + NAD(+) + H(+) [RHEA:24384]
